Quorum sensing - Campylobacter hominis
KEGG pathway cha02024
Organism: Campylobacter hominis (Prokaryotes > Bacteria > Campylobacterota > Campylobacter)
The steps and any description are KEGG's general ones. This genome's genes are matched to them by orthology.
Class: Cellular Processes > Cellular community - prokaryotes

Quorum sensing (QS) is a regulatory system that allows bacteria to share information about cell density and adjust gene expression accordingly. All QS bacteria produce and release chemical signal molecules called autoinducers (AIs) that increase in concentration as a function of cell density. The most commonly studied AIs belong to one of the following three categories: acylated homoserine lactones, also referred to as AI-1, used by Gram-negative bacteria; peptide signals, used by Gram-positive bacteria; and AI-2, used by both Gram-negative and Gram-positive bacteria. QS can be divided into at least 4 steps: production of AIs by the bacterial cell; release of AIs, either actively or passively, into the surrounding environment; recognition of AIs by specific receptors; and leading to changes in gene regulation once they exceed a threshold concentration. The processes controlled by QS include virulence, competence, conjugation, antibiotic production, motility, sporulation, and biofilm formation.

Interactions and regulation (reference wiring, genes placed by orthology)
- Key: -> activation, -| inhibition, => induced expression, =| repressed expression, --- binding, -+- dissociation, ..> indirect effect, -/- lost interaction, ... state change.
- luxS is linked to R-THMF (relation type not given)

Genes
- luxS (CHAB381_0546): S-Ribosylhomocysteinase (LuxS) [K07173; EC 4.4.1.21]
- CHAB381_0852: 3-deoxy-7-phosphoheptulonate synthase [K01626; EC 2.5.1.54]
- CHAB381_0515: zinc uptake regulation protein [K09823]
- ribA (CHAB381_1699): GTP cyclohydrolase II [K01497; EC 3.5.4.25]
- ribD (CHAB381_0131): riboflavin biosynthesis protein RibD [K11752; EC 3.5.4.26, 1.1.1.193]
- CHAB381_0563: RND efflux system, outer membrane lipoprotein CmeC [K18139]
- CHAB381_0652: inner membrane protein, 60 kDa [K03217]
- secE (CHAB381_1669): preprotein translocase, SecE subunit [K03073]
- secG (CHAB381_0362): preprotein translocase, SecG subunit [K03075]
- CHAB381_0103: preprotein translocase, SecY subunit [K03076]
- yajC (CHAB381_0477): preprotein translocase, YajC subunit [K03210]
- secA (CHAB381_0938): preprotein translocase, SecA subunit [K03070; EC 7.4.2.8]
- ftsY (CHAB381_1327): signal recognition particle-docking protein FtsY [K03110]
- ffh (CHAB381_0556): signal recognition particle protein [K03106; EC 3.6.5.4]
